# Cobalamin transport and metabolism - Thermobifida fusca
KEGG pathway tfu04980
Organism: Thermobifida fusca (Prokaryotes > Bacteria > Actinomycetota > Thermobifida)
Genes are placed on KEGG's reference pathway by orthology. The organism may not use every step.
Class: Organismal Systems > Digestive system

Interactions and regulation (reference wiring, genes placed by orthology):
* Key: -> activation, -| inhibition, => induced expression, =| repressed expression, --- binding, -+- dissociation, ..> indirect effect, -/- lost interaction, ... state change.
* Tfu_2404 [MMAB] -> Cob(II)alamin (binding/association)
* Cobamide coenzyme -> Tfu_2761 [MUT]/Tfu_2762 [MUT]
* Cobamide coenzyme --- Tfu_2763 [MMAA]
* Tfu_2763 [MMAA] --- Tfu_2761 [MUT]/Tfu_2762 [MUT]

Genes:
* Tfu_2404: ATP:cob(I)alamin adenosyltransferase [K00798; EC 2.5.1.17]
* Tfu_2763: ArgK protein [K07588; EC 3.6.5.-]
* Tfu_2761: methylmalonyl-CoA mutase [K01847; EC 5.4.99.2]
* Tfu_2762: methylmalonyl-CoA mutase [K01847; EC 5.4.99.2]
* Tfu_1825: methionine synthase (B12-dependent) [K00548; EC 2.1.1.13]
